Organism: Haloarcula mannanilytica. Proteins placed by automatic annotation (unreviewed entries).

Member: pyruvate, water dikinase (EC 2.7.9.2). Genes: Harman_29000 (A0A4C2EKN0), Harman_41410 (A0A4C2EPC2), Harman_39680 (A0A4C2ETT6)
  pyruvate + ATP + H2O = phosphoenolpyruvate + AMP + phosphate + 2 H(+) [RHEA:11364]
Member: glucose-6-phosphate isomerase (EC 5.3.1.9). Genes: pgi (Harman_12290, A0A4C2EFX7)
  alpha-D-glucose 6-phosphate = beta-D-fructose 6-phosphate [RHEA:11816]
Member: triose-phosphate isomerase (EC 5.3.1.1). Genes: tpiA (Harman_05710, A0A4C2EDT7)
  D-glyceraldehyde 3-phosphate = dihydroxyacetone phosphate [RHEA:18585]
Member: phosphoenolpyruvate carboxykinase (ATP) (EC 4.1.1.49). Genes: Harman_20920 (A0A4C2EKE5)
  oxaloacetate + ATP = phosphoenolpyruvate + ADP + CO2 [RHEA:18617]

Pathway: gluconeogenesis (carbohydrate biosynthesis) in Haloarcula mannanilytica.
